Clusters of the STRING functional association network
Organism: Vibrio natriegens
Each line gives the genes, then the name.

ANQ20515.1, mtlD, ANQ20519.1, ANQ20891.1, ANQ20892.1, ANQ20920.1, ANQ20922.1, nagK, ANQ22055.1, ANQ22523.1, ANQ23268.1, ANQ23317.1, ANQ23329.1, ANQ23605.1, ANQ23606.1, ANQ23607.1, ANQ23638.1, ANQ23765.1, ANQ24280.1, FruK, ANQ24282.1, ANQ24420.1, ANQ24646.1, ANQ24647.1, ANQ24648.1, ANQ24650.1, ANQ24652.1 -> Carbohydrate import across plasma membrane, and ROK family
ANQ20891.1, ANQ20892.1, ANQ24280.1, FruK, ANQ24282.1, ANQ24646.1, ANQ24647.1, ANQ24648.1, ANQ24650.1, ANQ24652.1 -> Fructose transmembrane transport, and HPr-like superfamily
ANQ24280.1, ANQ24646.1, ANQ24648.1, ANQ24650.1, ANQ24652.1 -> Phosphoenolpyruvate-dependent sugar phosphotransferase system, EIIA 2
ANQ20515.1, ANQ20920.1, ANQ20922.1, nagK, ANQ22055.1, ANQ22523.1, ANQ23268.1, ANQ23317.1, ANQ23329.1, ANQ23765.1 -> ROK family, and Phosphotransferase system, EIIB
ANQ20922.1, nagK, ANQ22523.1, ANQ23329.1, ANQ23765.1 -> Phosphotransferase system, EIIB, and Beta-hexosaminidase
ANQ21079.1, ANQ21391.1, ANQ21392.1, ANQ22093.1, ANQ23307.1, ANQ23308.1, ANQ23639.1, ANQ23640.1, ANQ23641.1, ANQ24571.1 -> Glycoside hydrolase family 1, and Glycosyl hydrolase, five-bladed beta-propellor domain superfamily
ANQ21079.1, ANQ23639.1, ANQ23640.1, ANQ23641.1, ANQ24571.1 -> Glycoside hydrolase family 1, and Fibronectin type III-like domain
edd, idnK, ANQ20184.1, tpiA, ANQ23067.1, fbp, prs, ANQ20890.1, ANQ20930.1, ANQ21719.1, pgl, zwf, ANQ22061.1, ANQ22063.1, ANQ22194.1, ANQ22195.1, pdxB, eno, rpiA, ANQ22626.1, pgk, epd, ANQ22629.1, pgi, ANQ22762.1, gpmI, pfkA, ANQ22949.1, ANQ23432.1, ANQ23433.1, ANQ23688.1, ANQ23728.1, tal, ANQ24029.1, rbsK-2, glk -> Pentose phosphate pathway, and Glyceraldehyde/Erythrose phosphate dehydrogenase family
tpiA, ANQ23067.1, fbp, prs, ANQ22194.1, eno, rpiA, ANQ22626.1, pgk, ANQ22629.1, pgi, ANQ22762.1, gpmI, pfkA, ANQ22949.1, ANQ23688.1, ANQ23728.1, tal, rbsK-2 -> Pentose phosphate pathway, and Glyceraldehyde-3-phosphate dehydrogenase, type I
tpiA, ANQ23067.1, fbp, ANQ22194.1, eno, ANQ22626.1, pgk, pgi, gpmI, pfkA, ANQ22949.1, ANQ23688.1, ANQ23728.1, tal -> Glycolysis, and Glyceraldehyde-3-phosphate dehydrogenase, type I
tpiA, ANQ22194.1, ANQ22626.1, pgk, ANQ22949.1 -> Glyceraldehyde-3-phosphate dehydrogenase, type I, and Glycolysis
fbp, pgi, pfkA, ANQ23728.1, tal -> Pentose phosphate pathway
prs, rpiA, ANQ22629.1, ANQ22762.1, rbsK-2 -> Pentose-phosphate shunt, non-oxidative branch, and Ribokinase
edd, idnK, ANQ20184.1, ANQ20890.1, ANQ20930.1, ANQ21719.1, pgl, zwf, ANQ22061.1, ANQ22063.1, ANQ22195.1, ANQ23432.1, ANQ23433.1, ANQ24029.1, glk -> Pentose phosphate pathway, and Glucose transmembrane transport
ANQ20890.1, ANQ20930.1, ANQ22061.1, ANQ22063.1, ANQ22195.1, glk -> Glucose transmembrane transport, and Streptomycin biosynthesis
atpC, atpD, atpG, atpA, atpH, atpF, atpE, atpB, ANQ24459.1, atpA-2, atpE-2, atpB-2, ANQ24464.1, ANQ24465.1 -> ATP biosynthetic process
idnK, ANQ21719.1, pgl, zwf, ANQ24029.1 -> Pentose-phosphate shunt, oxidative branch, and Carbohydrate kinase, thermoresistant glucokinase
glmS, ANQ20514.1, murQ, murQ-2, anmK, nagZ, NagA, BA893_06565, ANQ21864.1, glmM, ANQ22521.1, ANQ22522.1, ANQ22524.1, ANQ22525.1, glmU, nagB, ANQ23413.1, ANQ24269.1 -> Mixed, incl. Amino sugar metabolic process, and SIS domain
glmS, nagZ, NagA, ANQ21864.1, glmM, ANQ22521.1, ANQ22522.1, ANQ22524.1, ANQ22525.1, glmU, nagB, ANQ23413.1, ANQ24269.1 -> Mixed, incl. Glucosamine-containing compound metabolic process, and Alpha-D-phosphohexomutase superfamily
nagZ, ANQ21864.1, ANQ22521.1, ANQ22524.1, ANQ23413.1, ANQ24269.1 -> Polysaccharide catabolic process, and Hexosaminidase activity
atpC, atpD, atpG, atpA, atpH -> CF(1)
glmS, NagA, glmM, ANQ22522.1, glmU, nagB -> Mixed, incl. N-acetylglucosamine metabolic process, and MobA-like NTP transferase
ANQ20514.1, murQ, murQ-2, anmK, BA893_06565 -> 1,6-anhydro-N-acetyl-beta-muramic acid metabolic process, and SIS domain
ANQ22696.1, ANQ22697.1, ANQ22698.1, ANQ22699.1, ANQ22700.1 -> Mixed, incl. Magnesium transporter MgtE, and Ribosome hibernation promotion factor-like
ANQ20180.1, ANQ23054.1, ANQ20420.1, purR, ANQ21393.1, ANQ21394.1, ANQ21792.1, ANQ21793.1, ANQ21794.1, rbsK, ANQ21876.1, ANQ21878.1, ANQ22446.1, ANQ23167.1, ANQ23267.1, AraH, araG, ANQ24856.1, ANQ23637.1, ANQ23693.1, BA893_19395, rbsD, rbsA, RbsC, ANQ24057.1, ANQ24058.1, ANQ24059.1, ANQ24279.1, ANQ24641.1, ANQ24663.1 -> Mixed, incl. Periplasmic binding protein-like domain, and Periplasmic binding protein domain
ANQ20180.1, ANQ23054.1, ANQ20420.1, purR, ANQ21393.1, ANQ21394.1, ANQ21876.1, ANQ21878.1, ANQ22446.1, ANQ23167.1, ANQ23267.1, ANQ23637.1, BA893_19395, ANQ24279.1, ANQ24641.1, ANQ24663.1 -> Periplasmic binding protein-like domain
ANQ20420.1, purR, ANQ21878.1, ANQ22446.1, ANQ23167.1, ANQ23267.1, ANQ23637.1, BA893_19395, ANQ24279.1, ANQ24641.1, ANQ24663.1 -> Periplasmic binding protein-like domain
ANQ21878.1, ANQ23167.1, BA893_19395, ANQ24279.1, ANQ24641.1, ANQ24663.1 -> Periplasmic binding protein-like domain
ANQ21792.1, ANQ21793.1, ANQ21794.1, rbsK, AraH, araG, ANQ24856.1, ANQ23693.1, rbsD, rbsA, RbsC, ANQ24057.1, ANQ24058.1, ANQ24059.1 -> Mixed, incl. Periplasmic binding protein domain, and ABC transporter, permease
AraH, araG, ANQ24856.1, rbsD, rbsA, RbsC, ANQ24057.1 -> Mixed, incl. Monosaccharide binding, and ABC transporter, permease
ANQ20154.1, ANQ20986.1, ANQ20987.1, ANQ20988.1, ANQ20989.1, glgC, glgA, ANQ23248.1, glgB, ANQ23251.1, ANQ23252.1, ANQ23261.1, ANQ23262.1, ANQ23263.1, ANQ23264.1, lamB, ANQ23266.1, ANQ23647.1, ANQ23670.1, glgC-2, ANQ24573.1, ANQ24634.1, ANQ24635.1, ANQ24636.1, ANQ24637.1, ANQ24638.1, ANQ24639.1, ANQ24640.1, ANQ24654.1, ANQ24659.1, ANQ24664.1, ANQ24667.1, ANQ24668.1, malG, malF, MalE, malK -> Mixed, incl. Glucan metabolic process, and Maltose transmembrane transporter activity
ANQ20986.1, ANQ20987.1, ANQ20988.1, ANQ20989.1, ANQ23262.1, ANQ23264.1, lamB, ANQ24634.1, ANQ24635.1, ANQ24636.1, ANQ24637.1, ANQ24638.1, ANQ24639.1, ANQ24640.1, ANQ24654.1, ANQ24659.1, ANQ24664.1, ANQ24667.1, ANQ24668.1, malG, malF, MalE, malK -> Mixed, incl. Maltose transmembrane transporter activity, and Bacterial extracellular solute-binding protein
ANQ23262.1, ANQ23264.1, lamB, ANQ24634.1, ANQ24635.1, ANQ24636.1, ANQ24637.1, ANQ24638.1, ANQ24639.1, ANQ24640.1, ANQ24659.1, malG, malF, MalE, malK -> Maltose transmembrane transporter activity, and Bacterial extracellular solute-binding protein
ANQ23264.1, lamB, malG, malF, MalE, malK -> Maltose transmembrane transporter activity, and Disaccharide binding
ANQ24634.1, ANQ24637.1, ANQ24638.1, ANQ24639.1, ANQ24640.1 -> Maltose transmembrane transporter activity, and Bacterial extracellular solute-binding protein
ANQ20986.1, ANQ20987.1, ANQ20988.1, ANQ20989.1, ANQ24654.1, ANQ24664.1, ANQ24667.1, ANQ24668.1 -> Mixed, incl. ABC-type carbohydrate transporter activity, and ABC transporter, maltose/maltodextrin import, MalK-like
ANQ24459.1, atpA-2, atpE-2, atpB-2, ANQ24464.1, ANQ24465.1 -> ATP biosynthetic process
ANQ20154.1, glgC, glgA, ANQ23248.1, glgB, ANQ23251.1, ANQ23252.1, ANQ23261.1, ANQ23266.1, glgC-2, ANQ24573.1 -> Glucan metabolic process
glgC, glgA, glgB, ANQ23251.1, ANQ23252.1, ANQ23266.1 -> Glycogen metabolic process
ANQ21287.1, ANQ21888.1, ANQ22735.1, ANQ23314.1, ANQ23315.1, ANQ24854.1, araB, araD, araA, GalM, ANQ23339.1, ANQ23340.1, ANQ23802.1, ANQ23998.1, ANQ24224.1, galK, ANQ24433.1, ANQ24434.1, ANQ24527.1, ANQ24642.1, ANQ24651.1, ANQ24655.1, ANQ24656.1, ANQ24657.1, ANQ24660.1, ANQ24661.1, ANQ24662.1, ANQ24665.1 -> Mixed, incl. Galactose metabolism, and GDP-mannose metabolic process
